A KEGG organism pathway
Organism: Aureispira anguillae (Prokaryotes > Bacteria > Bacteroidota > Aureispira)
Derived from the reference map by orthology, which does not show that the pathway is active here.
Only part of this genome's gene assignments is listed here.

## Genes
- AsAng_0053810: ArsA family ATPase [K01551; EC 7.3.2.7, 7.3.-.-]
- AsAng_0051560: preprotein translocase subunit SecA [K03070; EC 7.4.2.8]
- AsAng_0024460: lipoprotein signal peptidase [K03101; EC 3.4.23.36]
- AsAng_0024470: lipoprotein signal peptidase [K03101; EC 3.4.23.36]
- AsAng_0028400: signal recognition particle protein [K03106; EC 3.6.5.4]

This pathway is Protein export - Aureispira anguillae.
KEGG pathway aup03060
Class: Genetic Information Processing > Folding, sorting and degradation
